MapMan bin: Vesicle trafficking > post-Golgi trafficking > vesicle tethering > RAB-GTPase guanyl-nucleotide exchange > RAB-H1 GTPase nucleotide exchange factor (LOT)
Species: Schrenkiella parvula
Database: MapMan bin assignment (PLAZA 5.0)
Identifier: 22.3.4.3.1
Parent bin: Vesicle trafficking > post-Golgi trafficking > vesicle tethering > RAB-GTPase guanyl-nucleotide exchange

Genes assigned to this bin (1):
- Sp1g37000
